Coenzyme A biosynthesis in Paracoccus sphaerophysae

Class: Cofactor biosynthesis. Proteins placed by automatic annotation (unreviewed entries).

Sub-pathway: CoA from (R)-pantothenate
Step 1 of 5: pantothenate kinase (EC 2.7.1.33). Genes: coaX (IC63_05760, A0A099FBP4)
  (R)-pantothenate + ATP = (R)-4'-phosphopantothenate + ADP + H(+) [RHEA:16373]
Step 4 of 5: pantetheine-phosphate adenylyltransferase (EC 2.7.7.3). Genes: coaD (IC63_04050, A0A099FEY3)
  (R)-4'-phosphopantetheine + ATP + H(+) = 3'-dephospho-CoA + diphosphate [RHEA:19801]
Step 5 of 5: dephospho-CoA kinase (EC 2.7.1.24). Genes: coaE (IC63_01555, A0A099FGW7)
  3'-dephospho-CoA + ATP = ADP + CoA + H(+) [RHEA:18245]
